Polyprenyl Metabolism in Nocardiopsis dassonvillei subsp dassonvillei DSM 43111
Subsystem of EMBL GEMs Nocardiopsis dassonvillei subsp dassonvillei DSM 43111, a genome-scale metabolic model of Nocardiopsis dassonvillei subsp dassonvillei DSM 43111. It holds 4 reactions and 1 gene.
The model file names no subsystems; reactions are grouped by the subsystem or pathway that their identifiers have in BiGG, VMH, KEGG or MetaCyc, so a group may be only a fragment of its pathway.

1. DCPDPS
   Farnesyl diphosphate + 7 Isopentenyl diphosphate → 7 Diphosphate + (E,E,E,E,E,E,E,Z,Z) Decaprenyl diphosphate  (cytosol)

2. UDPDPS2
   Isopentenyl diphosphate + (E,E,E,E,E,E,E,Z,Z) Decaprenyl diphosphate → Diphosphate + Undecaprenyl diphosphate  (cytosol)
   Genes: ACSUPP_RS04275 [WP_013151782_1]

3. Decaprenyl synthase (DPPS), EC 2.5.1.91
   Farnesyl diphosphate + 7 Isopentenyl diphosphate → 7 Diphosphate + All trans Decaprenyl diphosphate  (cytosol)

4. Undecaprenyl-diphosphate synthase (UDPDPS)
   Isopentenyl diphosphate + All trans Decaprenyl diphosphate → Diphosphate + Undecaprenyl diphosphate  (cytosol)
   Genes: ACSUPP_RS04275 [WP_013151782_1]